Pathway: Ascorbate and aldarate metabolism - Grus americana (Whooping crane)
KEGG pathway game00053
Organism: Grus americana (Whooping crane) (Eukaryotes > Animals > Birds > other Neoaves)
Genes are placed on KEGG's reference pathway by orthology. The organism may not use every step.
Only part of this genome's gene assignments is listed here.
Class: Metabolism > Carbohydrate metabolism

Ascorbate biosynthesis, animals, glucose-1P => ascorbate (module M00129, complete in this genome):
Step 1: D-Glucose 1-phosphate => UDP-glucose. UTP + D-Glucose 1-phosphate <=> Diphosphate + UDP-glucose (R00289, EC 2.7.7.9). Catalysed by UTP--glucose-1-phosphate uridylyltransferase: UGP2 (129204259).
Step 2: UDP-glucose => UDP-glucuronate. UDP-glucose + H2O + 2 NAD+ <=> UDP-glucuronate + 2 NADH + 2 H+ (R00286, EC 1.1.1.22). Catalysed by UDPglucose 6-dehydrogenase: UGDH (129205560).
Step 3: UDP-glucuronate <=> beta-D-Glucuronoside. UDP-glucuronate + ROH <=> UDP + beta-D-Glucuronoside (R01383, EC 2.4.1.17). Catalysed by glucuronosyltransferase: 129205595.
Step 4: beta-D-Glucuronoside => D-Glucuronate. H2O + beta-D-Glucuronoside <=> D-Glucuronate + Alcohol (R01478, EC 3.2.1.31). Catalysed by beta-glucuronidase: GUSB (129214931); klotho: KL (129198155).
Step 5: D-Glucuronate <=> L-Gulonate. L-Gulonate + NADP+ <=> D-Glucuronate + NADPH + H+ (R01481, EC 1.1.1.2). Catalysed by alcohol dehydrogenase (NADP+): AKR1A1 (129209518).
Step 6: L-Gulonate <=> L-Gulono-1,4-lactone. L-Gulono-1,4-lactone + H2O <=> L-Gulonate (R02933, EC 3.1.1.17). Catalysed by gluconolactonase: 129201378.
Step 7: L-Gulono-1,4-lactone => Ascorbate. L-Gulono-1,4-lactone + Oxygen <=> L-xylo-Hexulonolactone + Hydrogen peroxide (R03184, EC 1.1.3.8). Catalysed by L-gulonolactone oxidase: 129204061. Then: Ascorbate <=> L-xylo-Hexulonolactone (R00647). Non-enzymatic. Alternatively: L-Gulono-1,4-lactone + Oxygen <=> Ascorbate + Hydrogen peroxide (R10053, EC 1.1.3.8). Catalysed by L-gulonolactone oxidase: 129204061.

Further reactions:
myo-Inositol => D-Glucuronate. myo-Inositol + Oxygen <=> D-Glucuronate + H2O (R01184, EC 1.13.99.1). Catalysed by inositol oxygenase: MIOX (129213776).
UDP-glucuronate => D-Glucuronate. UDP-glucuronate + H2O <=> UDP + D-Glucuronate (R08615, EC 2.4.1.17). Catalysed by glucuronosyltransferase: 129205595.
D-Glucuronolactone <=> D-Glucarate. D-Glucuronolactone + NAD+ + 2 H2O <=> D-Glucarate + NADH + H+ (R02957, EC 1.2.1.3). Catalysed by aldehyde dehydrogenase family 9 member A1: ALDH9A1 (129209267); aldehyde dehydrogenase family 7 member A1: ALDH7A1 (129199522).

Modules complete in this genome:
Ascorbate biosynthesis, animals, glucose-1P => ascorbate (M00129)
